Pathway: Sphingolipid metabolism - Xenorhabdus griffiniae
KEGG pathway xgr00600
Organism: Xenorhabdus griffiniae (Prokaryotes > Bacteria > Enterobacteria > Xenorhabdus)
Projected from a reference pathway through KEGG orthologs, so not all of it need apply to this organism.
Only part of this genome's gene assignments is listed here.
Class: Metabolism > Lipid metabolism

## Reactions
Gangliotriaosylceramide-II3 sulfate => Lactosylceramide sulfate. Gangliotriaosylceramide-II3 sulfate + H2O <=> Lactosylceramide sulfate + N-Acetyl-D-galactosamine (R12963, EC 3.2.1.52). Catalysed by hexosaminidase: QL128_13555.
Globoside => alpha-D-Galactosyl-(1->4)-beta-D-galactosyl-(1->4)-beta-D-glucosyl-(1<->1)-ceramide. alpha-D-Galactosyl-(1->4)-beta-D-galactosyl-(1->4)-beta-D-glucosyl-(1<->1)-ceramide + N-Acetyl-D-galactosamine <=> Globoside + H2O (R04184, EC 3.2.1.52). Catalysed by hexosaminidase: QL128_13555.
N-Acetyl-D-galactosaminyl-(N-acetylneuraminyl)-D-galactosyl-D-glucosylceramide => GM3. N-Acetyl-D-galactosaminyl-(N-acetylneuraminyl)-D-galactosyl-D-glucosylceramide + H2O <=> GM3 + N-Acetyl-D-galactosamine (R04586, EC 3.2.1.52). Catalysed by hexosaminidase: QL128_13555.
GA2 => Lactosylceramide. GA2 + H2O <=> Lactosylceramide + N-Acetyl-D-galactosamine (R03492, EC 3.2.1.52). Catalysed by hexosaminidase: QL128_13555.
